Citrobacter sp. RHBSTW-00628
============================

Carbohydrate-active enzymes of this genome, by CAZy family (locus or protein name [GenBank protein]).
Taxonomy ID: 2742658
Lineage: cellular organisms; Bacteria; Pseudomonadati; Pseudomonadota; Gammaproteobacteria; Enterobacterales; Enterobacteriaceae; Citrobacter; unclassified Citrobacter
Glycoside Hydrolases (GH) in 54 proteins; GlycosylTransferases (GT) in 57 proteins; Carbohydrate Esterases (CE) in 6 proteins; Carbohydrate-Binding Modules (CBM) in 10 proteins

GH1 (3): HV250_04790 (BglA) [QLW53946.1]; HV250_07190 [QLW54362.1]; HV250_05995 [QLW54153.1]
GH2 (2): HV250_18790 [QLW56458.1]; HV250_03205 (EbgA) [QLW53668.1]
GH3 (2): HV250_09190 (BglX) [QLW54729.1]; HV250_15010 (NagZ) [QLW55763.1]
GH4 (4): HV250_21220 [QLW56907.1]; HV250_00075 [QLW53096.1]; HV250_13880 [QLW55566.1]; HV250_22195 (MelA) [QLW57071.1]
GH13 (5): HV250_10220 (AmyA) [QLW54922.1]; HV250_21045 (TreC) [QLW56873.1]; HV250_03185 [QLW53666.1]; HV250_00750 (MalS) [QLW53215.1]; HV250_11660 [QLW55171.1]
GH18 (2): HV250_14045 [QLW55595.1]; HV250_20270 [QLW56733.1]
GH19 (1): HV250_07995 [QLW54501.1]
GH23 (4): HV250_20400 (SltY) [QLW56758.1]; HV250_10930 (EmtA) [QLW55047.1]; HV250_04440 (MltC) [QLW53881.1]; HV250_06840 (MltF) [QLW54295.1]
GH23+CBM50+CBM50 (1): HV250_19315 (MltD) [QLW56552.1]
GH24 (1): HV250_01015 [QLW53265.1]
GH31 (2): HV250_00305 (YicI) [QLW53135.1]; HV250_23560 [QLW57306.1]
GH32 (1): HV250_18920 [QLW56481.1]
GH37 (2): HV250_01030 (TreF) [QLW53268.1]; HV250_10975 [QLW55055.1]
GH43 (1): HV250_19785 [QLW56639.1]
GH65 (1): HV250_11695 [QLW55178.1]
GH73 (1): HV250_15235 (FlgJ) [QLW55803.1]
GH77 (1): HV250_01585 (MalQ) [QLW53372.1]
GH78 (1): HV250_10550 [QLW54977.1]
GH102 (1): HV250_05450 (MltA) [QLW54051.1]
GH103 (1): HV250_06070 (MltB) [QLW54166.1]
GH105 (1): HV250_10575 [QLW54981.1]
GH108 (1): HV250_14475 [QLW57566.1]
GH130 (1): HV250_03190 [QLW53667.1]
GH186 (2): HV250_15390 (MdoG) [QLW57579.1]; HV250_12010 [QLW55231.1]
GHnc (4): HV250_00755 [QLW53216.1]; HV250_00125 [QLW53106.1]; HV250_25575 [QLW57857.1]; HV250_15160 (YceG) [QLW55788.1]
GT2 (10): HV250_09565 (WcaE) [QLW54803.1]; HV250_15385 (MdoH) [QLW55831.1]; HV250_09545 (WcaA) [QLW54799.1]; HV250_01285 [QLW53316.1]; HV250_06345 [QLW54211.1]; HV250_09710 [QLW54828.1]; HV250_00540 [QLW57445.1]; HV250_05205 (fragment) [QLW54006.1]; HV250_08565 (ArnC) [QLW54610.1]; HV250_03425 [QLW53710.1]
GT2+GT2 (1): HV250_03450 [QLW53715.1]
GT2+GT25 (1): HV250_19160 [QLW56524.1]
GT2+GT4 (1): HV250_09670 [QLW54822.1]
GT4 (10): HV250_06350 [QLW54212.1]; HV250_05145 (TviE) [QLW57477.1]; HV250_09640 [QLW54817.1]; HV250_09620 (WcaL) [QLW54813.1]; HV250_09590 (WcaI) [QLW54808.1]; HV250_00480 [QLW53168.1]; HV250_00460 [QLW53165.1]; HV250_06355 [QLW54213.1]; HV250_09660 [QLW54820.1]; HV250_09655 [QLW57510.1]
GT5 (2): HV250_24410 (GlgA) [QLW57663.1]; HV250_01545 (GlgA) [QLW53365.1]
GT8 (2): HV250_00475 [QLW53167.1]; HV250_00470 (WaaO) [QLW57443.1]
GT9 (3): HV250_00455 (RfaQ) [QLW53164.1]; HV250_00490 (RfaC) [QLW53169.1]; HV250_00495 (RfaF) [QLW53170.1]
GT19 (1): HV250_19465 (LpxB) [QLW56576.1]
GT20 (1): HV250_10465 (OtsA) [QLW54962.1]
GT26 (1): HV250_23935 (RffM) [QLW57367.1]
GT28 (1): HV250_19885 (MurG) [QLW56659.1]
GT30 (1): HV250_00450 (WaaA) [QLW53163.1]
GT35 (3): HV250_01580 (MalP) [QLW53371.1]; HV250_01550 (GlgP) [QLW53366.1]; HV250_24415 (GlgP) [QLW57664.1]
GT51 (4): HV250_01685 (MrcA) [QLW53392.1]; HV250_07085 (PbpC) [QLW54342.1]; HV250_19620 (MrcB) [QLW56607.1]; HV250_02570 (MtgA) [QLW53554.1]
GT56 (1): HV250_23945 [QLW57369.1]
GT83 (1): HV250_08550 (ArnT) [QLW54607.1]
GT84+GH189+GH94 (1): HV250_14865 [QLW55739.1]
GT107+GT107 (1): HV250_03395 [QLW53704.1]
GT112 (1): HV250_14790 [QLW55726.1]
GT119 (2): HV250_19890 (FtsW) [QLW56660.1]; HV250_17420 (MrdB) [QLW56202.1]
GT120 (1): HV250_23940 (WzyE) [QLW57368.1]
GT121 (1): HV250_00485 (RfaL) [QLW57444.1]
GTnc (4): HV250_09555 (WcaC) [QLW54801.1]; HV250_03420 [QLW53709.1]; HV250_03430 [QLW53711.1]; HV250_09690 [QLW54824.1]
CE4+GH153 (1): HV250_05200 (PgaB) [QLW54005.1]
CE8 (1): HV250_16635 [QLW56067.1]
CE9 (2): HV250_07640 [QLW54440.1]; HV250_17245 (NagA) [QLW56175.1]
CE11 (2): HV250_19855 (LpxC) [QLW56653.1]; HV250_21925 (LpxC) [QLW57029.1]
CBM5+CBM5+GH18 (1): HV250_23035 [QLW57211.1]
CBM34+GH13 (1): HV250_18490 (MalZ) [QLW56404.1]
CBM48+GH13 (3): HV250_01530 (GlgB) [QLW53362.1]; HV250_24400 (GlgB) [QLW57661.1]; HV250_01535 (GlgX) [QLW53363.1]
CBM50 (4): HV250_14755 (MepM) [QLW55720.1]; HV250_05825 (NlpD) [QLW54126.1]; HV250_06255 (LysM) [QLW54198.1]; HV250_04860 [QLW53959.1]